Cell wall organisation > sporopollenin > export
Helianthus annuus, MapMan bin assignment (PLAZA 5.0)

Identifier: 21.8.2
Parent bin: Cell wall organisation > sporopollenin
Child terms with annotated genes: Cell wall organisation > sporopollenin > export > sporopollenin precursor exporter (2)

Cell wall organisation > sporopollenin > export > sporopollenin precursor exporter (2):
- HanXRQChr11g0334421
- HanXRQChr04g0114551
